ecModel_batch (Yeast-Species-GEMs, ec_Schizosaccharomyces_pombe_GEM): Autophagy - yeast
Organism: Schizosaccharomyces pombe
52 reactions and 12 genes.

1. L-aspartate transport
   H+ [vacuole] + L-asparagine [vacuole] => H+ [cytoplasm] + L-asparagine [cytoplasm]
   Genes: AVT3 [YKL146W] or AVT4 [AVT3_SCHPO]

2. L-glutamine transport
   H+ [vacuole] + L-glutamine [vacuole] => H+ [cytoplasm] + L-glutamine [cytoplasm]
   Genes: AVT3 [YKL146W] or AVT4 [AVT3_SCHPO]

3. 4PP-IP5 pyrophosphorylation to 4,5-PP2-IP4 (No1)
   4-diphospho-1D-myo-inositol pentakisphosphate + ATP + 2 H+ + 6.8083e-06 prot_O74561 => 4,5-bis(diphospho)-1D-myo-inositol tetrakisphosphate + ADP + H2O  (cytoplasm)
   Genes: KCS1 [YCZ8_SCHPO]

4. 5-diphosphoinositol-1,2,3,4,6-pentakisphosphate synthase (No1)
   ATP + H+ + myo-inositol hexakisphosphate + 6.8083e-06 prot_O74561 => 5-diphospho-1D-myo-inositol pentakisphosphate + ADP  (cytoplasm)
   Genes: KCS1 [YCZ8_SCHPO]

5. 6PP-IP5 pyrophosphorylation to 5,6-PP2-IP4 (No1)
   6-diphospho-1D-myo-inositol pentakisphosphate + ATP + 2 H+ + 6.8083e-06 prot_O74561 => 5,6-bis(diphospho)-1D-myo-inositol tetrakisphosphate + ADP + H2O  (cytoplasm)
   Genes: KCS1 [YCZ8_SCHPO]

6. diphosphoinositol-1,3,4,6-tetrakisphosphate synthase (No1)
   ATP + 5 H+ + myo-inositol 1,3,4,5,6-pentakisphosphate + 2 phosphate + 6.8083e-06 prot_O74561 => 5,6-bis(diphospho)-1D-myo-inositol tetrakisphosphate + ADP + 2 H2O  (cytoplasm)
   Genes: KCS1 [YCZ8_SCHPO]

7. inositol-1,4,5-triphosphate 6-kinase, nucleus (No1)
   1D-myo-inositol 1,4,5-trisphosphate [nucleus] + ATP [nucleus] + H+ [nucleus] + 6.8083e-06 prot_Q9US14 [cytoplasm] => 1D-myo-inositol 1,4,5,6-tetrakisphosphate [nucleus] + ADP [nucleus]
   Genes: ARG82 [YK64_SCHPO]

8. inositol-1,4,5,6- tetrakisphosphate 3-kinase, nucleus (No1)
   1D-myo-inositol 1,4,5,6-tetrakisphosphate [nucleus] + ATP [nucleus] + H+ [nucleus] + 6.8083e-06 prot_Q9US14 [cytoplasm] => ADP [nucleus] + myo-inositol 1,3,4,5,6-pentakisphosphate [nucleus]
   Genes: ARG82 [YK64_SCHPO]

9. inositol-1,4,5-trisphosphate 3-kinase, nucleus (No1)
   1D-myo-inositol 1,4,5-trisphosphate [nucleus] + ATP [nucleus] + H+ [nucleus] + 6.8083e-06 prot_Q9US14 [cytoplasm] => 1D-myo-inositol 1,3,4,5-tetrakisphosphate [nucleus] + ADP [nucleus]
   Genes: ARG82 [YK64_SCHPO]

10. inositol-1,3,4,5-triphosphate 6-kinase, nucleus (No1)
   1D-myo-inositol 1,3,4,5-tetrakisphosphate [nucleus] + ATP [nucleus] + H+ [nucleus] + 6.8083e-06 prot_Q9US14 [cytoplasm] => ADP [nucleus] + myo-inositol 1,3,4,5,6-pentakisphosphate [nucleus]
   Genes: ARG82 [YK64_SCHPO]

11. serine palmitotransferase (No1)
   L-serine [endoplasmic reticulum] + palmitoyl-CoA [endoplasmic reticulum] + 0.0040433 prot_O59682 [cytoplasm] + 0.0040433 prot_Q09925 [cytoplasm] => 3-ketosphinganine [endoplasmic reticulum] + CO2 [endoplasmic reticulum] + CoA [endoplasmic reticulum]
   Genes: LCB2 [LCB2_SCHPO] and LCB1 [LCB1_SCHPO]

12. phosphatidylinositol 3-kinase (1-16:0, 2-16:1), vacuolar membrane (No1)
   1-phosphatidyl-1D-myo-inositol (1-16:0, 2-16:1) [vacuolar membrane] + ATP [vacuolar membrane] + 1.7361 prot_O42900 [cytoplasm] + 1.7361 prot_P50520 [cytoplasm] => H+ [vacuolar membrane] + ADP [vacuolar membrane] + 1-phosphatidyl-1D-myo-inositol 3-phosphate (1-16:0, 2-16:1) [vacuolar membrane]
   Genes: VPS15 [PPK19_SCHPO] and VPS34 [VPS34_SCHPO]

13. phosphatidylinositol 3-kinase (1-16:1, 2-16:1), vacuolar membrane (No1)
   ATP [vacuolar membrane] + 1-phosphatidyl-1D-myo-inositol (1-16:1, 2-16:1) [vacuolar membrane] + 1.7361 prot_O42900 [cytoplasm] + 1.7361 prot_P50520 [cytoplasm] => H+ [vacuolar membrane] + ADP [vacuolar membrane] + 1-phosphatidyl-1D-myo-inositol 3-phosphate (1-16:1, 2-16:1) [vacuolar membrane]
   Genes: VPS15 [PPK19_SCHPO] and VPS34 [VPS34_SCHPO]

14. phosphatidylinositol 3-kinase (1-18:0, 2-16:1), vacuolar membrane (No1)
   ATP [vacuolar membrane] + 1-phosphatidyl-1D-myo-inositol (1-18:0, 2-16:1) [vacuolar membrane] + 1.7361 prot_O42900 [cytoplasm] + 1.7361 prot_P50520 [cytoplasm] => H+ [vacuolar membrane] + ADP [vacuolar membrane] + 1-phosphatidyl-1D-myo-inositol 3-phosphate (1-18:0, 2-16:1) [vacuolar membrane]
   Genes: VPS15 [PPK19_SCHPO] and VPS34 [VPS34_SCHPO]

15. phosphatidylinositol 3-kinase (1-18:1, 2-16:1), vacuolar membrane (No1)
   ATP [vacuolar membrane] + 1-phosphatidyl-1D-myo-inositol (1-18:1, 2-16:1) [vacuolar membrane] + 1.7361 prot_O42900 [cytoplasm] + 1.7361 prot_P50520 [cytoplasm] => H+ [vacuolar membrane] + ADP [vacuolar membrane] + 1-phosphatidyl-1D-myo-inositol 3-phosphate (1-18:1, 2-16:1) [vacuolar membrane]
   Genes: VPS15 [PPK19_SCHPO] and VPS34 [VPS34_SCHPO]

16. phosphatidylinositol 3-kinase (1-16:0, 2-18:1), vacuolar membrane (No1)
   ATP [vacuolar membrane] + 1-phosphatidyl-1D-myo-inositol (1-16:0, 2-18:1) [vacuolar membrane] + 1.7361 prot_O42900 [cytoplasm] + 1.7361 prot_P50520 [cytoplasm] => H+ [vacuolar membrane] + ADP [vacuolar membrane] + 1-phosphatidyl-1D-myo-inositol 3-phosphate (1-16:0, 2-18:1) [vacuolar membrane]
   Genes: VPS15 [PPK19_SCHPO] and VPS34 [VPS34_SCHPO]

17. phosphatidylinositol 3-kinase (1-16:1, 2-18:1), vacuolar membrane (No1)
   ATP [vacuolar membrane] + 1-phosphatidyl-1D-myo-inositol (1-16:1, 2-18:1) [vacuolar membrane] + 1.7361 prot_O42900 [cytoplasm] + 1.7361 prot_P50520 [cytoplasm] => H+ [vacuolar membrane] + ADP [vacuolar membrane] + 1-phosphatidyl-1D-myo-inositol 3-phosphate (1-16:1, 2-18:1) [vacuolar membrane]
   Genes: VPS15 [PPK19_SCHPO] and VPS34 [VPS34_SCHPO]

18. phosphatidylinositol 3-kinase (1-18:0, 2-18:1), vacuolar membrane (No1)
   ATP [vacuolar membrane] + 1-phosphatidyl-1D-myo-inositol (1-18:0, 2-18:1) [vacuolar membrane] + 1.7361 prot_O42900 [cytoplasm] + 1.7361 prot_P50520 [cytoplasm] => H+ [vacuolar membrane] + ADP [vacuolar membrane] + 1-phosphatidyl-1D-myo-inositol 3-phosphate (1-18:0, 2-18:1) [vacuolar membrane]
   Genes: VPS15 [PPK19_SCHPO] and VPS34 [VPS34_SCHPO]

19. phosphatidylinositol 3-kinase (1-18:1, 2-18:1), vacuolar membrane (No1)
   ATP [vacuolar membrane] + 1-phosphatidyl-1D-myo-inositol (1-18:1, 2-18:1) [vacuolar membrane] + 1.7361 prot_O42900 [cytoplasm] + 1.7361 prot_P50520 [cytoplasm] => H+ [vacuolar membrane] + ADP [vacuolar membrane] + 1-phosphatidyl-1D-myo-inositol 3-phosphate (1-18:1, 2-18:1) [vacuolar membrane]
   Genes: VPS15 [PPK19_SCHPO] and VPS34 [VPS34_SCHPO]

20. PI 3-P phosphatase (1-16:0, 2-16:1), cytoplasm (arm)
   H2O + 1-phosphatidyl-1D-myo-inositol 3-phosphate (1-16:0, 2-16:1) => pmet_r_3120  (cytoplasm)
   Genes: YMR1 [YMR1_SCHPO] or INP52 [SYJ1_SCHPO] or INP53 [YOR109W]

21. PI 3-P phosphatase (1-16:0, 2-16:1), cytoplasm (No1)
   pmet_r_3120 + 2.5253e-05 prot_O13819 => phosphate + 1-phosphatidyl-1D-myo-inositol (1-16:0, 2-16:1)  (cytoplasm)
   Genes: YMR1 [YMR1_SCHPO]

22. PI 3-P phosphatase (1-16:0, 2-16:1), cytoplasm (No2)
   2.5253e-05 prot_O43001 + pmet_r_3120 => phosphate + 1-phosphatidyl-1D-myo-inositol (1-16:0, 2-16:1)  (cytoplasm)
   Genes: INP52 [SYJ1_SCHPO]

23. PI 3-P phosphatase (1-16:1, 2-16:1), cytoplasm (arm)
   H2O + 1-phosphatidyl-1D-myo-inositol 3-phosphate (1-16:1, 2-16:1) => pmet_r_3121  (cytoplasm)
   Genes: YMR1 [YMR1_SCHPO] or INP52 [SYJ1_SCHPO] or INP53 [YOR109W]

24. PI 3-P phosphatase (1-16:1, 2-16:1), cytoplasm (No1)
   2.5253e-05 prot_O13819 + pmet_r_3121 => phosphate + 1-phosphatidyl-1D-myo-inositol (1-16:1, 2-16:1)  (cytoplasm)
   Genes: YMR1 [YMR1_SCHPO]

25. PI 3-P phosphatase (1-16:1, 2-16:1), cytoplasm (No2)
   2.5253e-05 prot_O43001 + pmet_r_3121 => phosphate + 1-phosphatidyl-1D-myo-inositol (1-16:1, 2-16:1)  (cytoplasm)
   Genes: INP52 [SYJ1_SCHPO]

26. PI 3-P phosphatase (1-18:0, 2-16:1), cytoplasm (arm)
   H2O + 1-phosphatidyl-1D-myo-inositol 3-phosphate (1-18:0, 2-16:1) => pmet_r_3122  (cytoplasm)
   Genes: YMR1 [YMR1_SCHPO] or INP52 [SYJ1_SCHPO] or INP53 [YOR109W]

27. PI 3-P phosphatase (1-18:0, 2-16:1), cytoplasm (No1)
   2.5253e-05 prot_O13819 + pmet_r_3122 => phosphate + 1-phosphatidyl-1D-myo-inositol (1-18:0, 2-16:1)  (cytoplasm)
   Genes: YMR1 [YMR1_SCHPO]

28. PI 3-P phosphatase (1-18:0, 2-16:1), cytoplasm (No2)
   2.5253e-05 prot_O43001 + pmet_r_3122 => phosphate + 1-phosphatidyl-1D-myo-inositol (1-18:0, 2-16:1)  (cytoplasm)
   Genes: INP52 [SYJ1_SCHPO]

29. PI 3-P phosphatase (1-18:1, 2-16:1), cytoplasm (arm)
   H2O + 1-phosphatidyl-1D-myo-inositol 3-phosphate (1-18:1, 2-16:1) => pmet_r_3123  (cytoplasm)
   Genes: YMR1 [YMR1_SCHPO] or INP52 [SYJ1_SCHPO] or INP53 [YOR109W]

30. PI 3-P phosphatase (1-18:1, 2-16:1), cytoplasm (No1)
   2.5253e-05 prot_O13819 + pmet_r_3123 => phosphate + 1-phosphatidyl-1D-myo-inositol (1-18:1, 2-16:1)  (cytoplasm)
   Genes: YMR1 [YMR1_SCHPO]

31. PI 3-P phosphatase (1-18:1, 2-16:1), cytoplasm (No2)
   2.5253e-05 prot_O43001 + pmet_r_3123 => phosphate + 1-phosphatidyl-1D-myo-inositol (1-18:1, 2-16:1)  (cytoplasm)
   Genes: INP52 [SYJ1_SCHPO]

32. PI 3-P phosphatase (1-16:0, 2-18:1), cytoplasm (arm)
   H2O + 1-phosphatidyl-1D-myo-inositol 3-phosphate (1-16:0, 2-18:1) => pmet_r_3124  (cytoplasm)
   Genes: YMR1 [YMR1_SCHPO] or INP52 [SYJ1_SCHPO] or INP53 [YOR109W]

33. PI 3-P phosphatase (1-16:0, 2-18:1), cytoplasm (No1)
   2.5253e-05 prot_O13819 + pmet_r_3124 => phosphate + 1-phosphatidyl-1D-myo-inositol (1-16:0, 2-18:1)  (cytoplasm)
   Genes: YMR1 [YMR1_SCHPO]

34. PI 3-P phosphatase (1-16:0, 2-18:1), cytoplasm (No2)
   2.5253e-05 prot_O43001 + pmet_r_3124 => phosphate + 1-phosphatidyl-1D-myo-inositol (1-16:0, 2-18:1)  (cytoplasm)
   Genes: INP52 [SYJ1_SCHPO]

35. PI 3-P phosphatase (1-16:1, 2-18:1), cytoplasm (arm)
   H2O + 1-phosphatidyl-1D-myo-inositol 3-phosphate (1-16:1, 2-18:1) => pmet_r_3125  (cytoplasm)
   Genes: YMR1 [YMR1_SCHPO] or INP52 [SYJ1_SCHPO] or INP53 [YOR109W]

36. PI 3-P phosphatase (1-16:1, 2-18:1), cytoplasm (No1)
   2.5253e-05 prot_O13819 + pmet_r_3125 => phosphate + 1-phosphatidyl-1D-myo-inositol (1-16:1, 2-18:1)  (cytoplasm)
   Genes: YMR1 [YMR1_SCHPO]

37. PI 3-P phosphatase (1-16:1, 2-18:1), cytoplasm (No2)
   2.5253e-05 prot_O43001 + pmet_r_3125 => phosphate + 1-phosphatidyl-1D-myo-inositol (1-16:1, 2-18:1)  (cytoplasm)
   Genes: INP52 [SYJ1_SCHPO]

38. PI 3-P phosphatase (1-18:0, 2-18:1), cytoplasm (arm)
   H2O + 1-phosphatidyl-1D-myo-inositol 3-phosphate (1-18:0, 2-18:1) => pmet_r_3126  (cytoplasm)
   Genes: YMR1 [YMR1_SCHPO] or INP52 [SYJ1_SCHPO] or INP53 [YOR109W]

39. PI 3-P phosphatase (1-18:0, 2-18:1), cytoplasm (No1)
   2.5253e-05 prot_O13819 + pmet_r_3126 => phosphate + 1-phosphatidyl-1D-myo-inositol (1-18:0, 2-18:1)  (cytoplasm)
   Genes: YMR1 [YMR1_SCHPO]

40. PI 3-P phosphatase (1-18:0, 2-18:1), cytoplasm (No2)
   2.5253e-05 prot_O43001 + pmet_r_3126 => phosphate + 1-phosphatidyl-1D-myo-inositol (1-18:0, 2-18:1)  (cytoplasm)
   Genes: INP52 [SYJ1_SCHPO]

41. PI 3-P phosphatase (1-18:1, 2-18:1), cytoplasm (arm)
   H2O + 1-phosphatidyl-1D-myo-inositol 3-phosphate (1-18:1, 2-18:1) => pmet_r_3127  (cytoplasm)
   Genes: YMR1 [YMR1_SCHPO] or INP52 [SYJ1_SCHPO] or INP53 [YOR109W]

42. PI 3-P phosphatase (1-18:1, 2-18:1), cytoplasm (No1)
   2.5253e-05 prot_O13819 + pmet_r_3127 => phosphate + 1-phosphatidyl-1D-myo-inositol (1-18:1, 2-18:1)  (cytoplasm)
   Genes: YMR1 [YMR1_SCHPO]

43. PI 3-P phosphatase (1-18:1, 2-18:1), cytoplasm (No2)
   2.5253e-05 prot_O43001 + pmet_r_3127 => phosphate + 1-phosphatidyl-1D-myo-inositol (1-18:1, 2-18:1)  (cytoplasm)
   Genes: INP52 [SYJ1_SCHPO]

44. L-isoleucine transport
   L-isoleucine [vacuole] => L-isoleucine [cytoplasm]
   Genes: ATG22 [ATG22_SCHPO]

45. L-isoleucine transport (reversible)
   L-isoleucine [cytoplasm] => L-isoleucine [vacuole]
   Genes: ATG22 [ATG22_SCHPO]

46. L-isoleucine transport
   H+ [vacuole] + L-isoleucine [vacuole] => H+ [cytoplasm] + L-isoleucine [cytoplasm]
   Genes: AVT3 [YKL146W] or AVT4 [AVT3_SCHPO]

47. L-leucine transport, vacuoluar
   L-leucine [vacuole] => L-leucine [cytoplasm]
   Genes: ATG22 [ATG22_SCHPO]

48. L-leucine transport, vacuoluar (reversible)
   L-leucine [cytoplasm] => L-leucine [vacuole]
   Genes: ATG22 [ATG22_SCHPO]

49. L-leucine transport, vacuoluar
   H+ [vacuole] + L-leucine [vacuole] => H+ [cytoplasm] + L-leucine [cytoplasm]
   Genes: AVT3 [YKL146W] or AVT4 [AVT3_SCHPO]

50. L-tyrosine transport
   L-tyrosine [vacuole] => L-tyrosine [cytoplasm]
   Genes: ATG22 [ATG22_SCHPO]

51. L-tyrosine transport (reversible)
   L-tyrosine [cytoplasm] => L-tyrosine [vacuole]
   Genes: ATG22 [ATG22_SCHPO]

52. L-tyrosine transport
   H+ [vacuole] + L-tyrosine [vacuole] => H+ [cytoplasm] + L-tyrosine [cytoplasm]
   Genes: AVT3 [YKL146W] or AVT4 [AVT3_SCHPO]

Genes: AVT3, AVT4, ATG22, KCS1, ARG82, LCB2, LCB1, VPS15, VPS34, YMR1, INP52, INP53